Pathway: Riboflavin metabolism - Bacillus cabrialesii
KEGG pathway bcab00740
Organism: Bacillus cabrialesii (Prokaryotes > Bacteria > Bacilli > Bacillus)
Genes are placed on KEGG's reference pathway by orthology. The organism may not use every step.
Class: Metabolism > Metabolism of cofactors and vitamins

## Riboflavin biosynthesis, plants and bacteria, GTP => riboflavin/FMN/FAD (module M00125, complete in this genome)
(1) GTP => 2,5-Diamino-6-(5-phospho-D-ribosylamino)pyrimidin-4(3H)-one. GTP + 4 H2O <=> Formate + 2,5-Diamino-6-(5-phospho-D-ribosylamino)pyrimidin-4(3H)-one + 2 Orthophosphate (R00425, EC 3.5.4.25). Catalysed by 3,4-dihydroxy 2-butanone 4-phosphate synthase / GTP cyclohydrolase II: EFK13_11800.
(2) 2,5-Diamino-6-(5-phospho-D-ribosylamino)pyrimidin-4(3H)-one => 5-Amino-6-(5'-phosphoribosylamino)uracil. 2,5-Diamino-6-(5-phospho-D-ribosylamino)pyrimidin-4(3H)-one + H2O <=> 5-Amino-6-(5'-phosphoribosylamino)uracil + Ammonia (R03459, EC 3.5.4.26). Catalysed by diaminohydroxyphosphoribosylaminopyrimidine deaminase / 5-amino-6-(5-phosphoribosylamino)uracil reductase: ribD (EFK13_11810).
(3) 5-Amino-6-(5'-phosphoribosylamino)uracil => 5-Amino-6-(5'-phospho-D-ribitylamino)uracil. 5-Amino-6-(5'-phospho-D-ribitylamino)uracil + NADP+ <=> 5-Amino-6-(5'-phosphoribosylamino)uracil + NADPH + H+ (R03458, EC 1.1.1.193). Catalysed by diaminohydroxyphosphoribosylaminopyrimidine deaminase / 5-amino-6-(5-phosphoribosylamino)uracil reductase: ribD.
(4) 5-Amino-6-(5'-phospho-D-ribitylamino)uracil => 5-Amino-6-(1-D-ribitylamino)uracil. 5-Amino-6-(5'-phospho-D-ribitylamino)uracil + H2O <=> 5-Amino-6-(1-D-ribitylamino)uracil + Orthophosphate (R07280, EC 3.1.3.104). Catalysed by 5-amino-6-(5-phospho-D-ribitylamino)uracil phosphatase: yitU (EFK13_06235).
(5) New starting compound: D-Ribulose 5-phosphate => L-3,4-Dihydroxybutan-2-one 4-phosphate. D-Ribulose 5-phosphate <=> L-3,4-Dihydroxybutan-2-one 4-phosphate + Formate (R07281, EC 4.1.99.12). Catalysed by 3,4-dihydroxy 2-butanone 4-phosphate synthase / GTP cyclohydrolase II: EFK13_11800.
(6) 5-Amino-6-(1-D-ribitylamino)uracil + L-3,4-Dihydroxybutan-2-one 4-phosphate => 6,7-Dimethyl-8-(D-ribityl)lumazine. 5-Amino-6-(1-D-ribitylamino)uracil + L-3,4-Dihydroxybutan-2-one 4-phosphate <=> 6,7-Dimethyl-8-(D-ribityl)lumazine + 2 H2O + Orthophosphate (R04457, EC 2.5.1.78). Catalysed by 6,7-dimethyl-8-ribityllumazine synthase: ribH (EFK13_11795).
(7) 6,7-Dimethyl-8-(D-ribityl)lumazine => Riboflavin. 2 6,7-Dimethyl-8-(D-ribityl)lumazine <=> Riboflavin + 5-Amino-6-(1-D-ribitylamino)uracil (R00066, EC 2.5.1.9). Catalysed by riboflavin synthase: ribE (EFK13_11805).
(8) Riboflavin => FMN. ATP + Riboflavin <=> ADP + FMN (R00549, EC 2.7.1.26). Catalysed by riboflavin kinase: EFK13_14910; riboflavin kinase / FMN adenylyltransferase: ribF (EFK13_09165).
(9) FMN => FAD. ATP + FMN <=> Diphosphate + FAD (R00161, EC 2.7.7.2). Catalysed by riboflavin kinase / FMN adenylyltransferase: ribF.

## Further reactions
* FMN => Reduced FMN. Reduced FMN + NAD+ <=> FMN + NADH + H+ (R05705, EC 1.5.1.39). Catalysed by FMN reductase [NAD(P)H]: nfsA (EFK13_02375).
* FMN => Reduced FMN. Reduced FMN + NADP+ <=> FMN + NADPH + H+ (R05706, EC 1.5.1.38, 1.5.1.39). Catalysed by FMN reductase (NADPH): nfsA (EFK13_19605); FMN reductase [NAD(P)H]: nfsA.
* Dimethylallyl diphosphate => Dimethylallyl phosphate. Dimethylallyl diphosphate + H2O <=> Dimethylallyl phosphate + Orthophosphate (R12896, EC 3.6.1.-). Catalysed by ADP-ribose diphosphatase: nudF (EFK13_11980).
* Prenol => Dimethylallyl phosphate. Prenol + ATP <=> Dimethylallyl phosphate + ADP (R12897, EC 2.7.1.-). Catalysed by hydroxyethylthiazole kinase: thiM (EFK13_19710).

## Compounds on the reference map, across all species
FAD; GTP; FMN; D-Ribulose 5-phosphate; Dimethylallyl diphosphate; Riboflavin; Ribitol; Reduced riboflavin; 5-Amino-6-(5'-phosphoribosylamino)uracil; 2,5-Diamino-6-(5-phospho-D-ribosylamino)pyrimidin-4(3H)-one; FADH2; Prenol; Lumichrome; Reduced FMN; Dimethylbenzimidazole; 6,7-Dimethyl-8-(D-ribityl)lumazine; 5-Amino-6-(5'-phospho-D-ribitylamino)uracil; 5-Amino-6-(1-D-ribitylamino)uracil; 7-Hydroxy-6-methyl-8-ribityllumazine; L-3,4-Dihydroxybutan-2-one 4-phosphate; 2-Amino-5-formylamino-6-(5-phospho-D-ribosylamino)pyrimidin-4(3H)-one; 2,5-Diamino-6-(5-phospho-D-ribitylamino)pyrimidin-4(3H)-one; Dimethylallyl phosphate; Prenylated FMNH2

## Modules complete in this genome
* Riboflavin biosynthesis, plants and bacteria, GTP => riboflavin/FMN/FAD (M00125)

## Related pathways
* Pentose phosphate pathway; Pentose and glucuronate interconversions; Purine metabolism; Porphyrin metabolism; Terpenoid backbone biosynthesis
